Sec pathway in Duncaniella sp. C9

Genome GCF_004803935.1 (Bacteroidota); 6 of 9 orthologous groups present.

- SecA, Preprotein translocase subunit SecA (COG0653): E7745_RS01515 (WP_136408166.1, 1136 aa)
- SecG, Protein translocase subunit SecG (COG1314): E7745_RS04120 (WP_123398112.1, 128 aa)
- SecY, Preprotein translocase subunit SecY (COG0201): E7745_RS13525 (WP_107031230.1, 449 aa)
- Srp, Signal recognition particle GTPase Srp/Ffh (COG0541): E7745_RS11170 (WP_107031010.1, 444 aa)
- FtsY, Signal recognition particle GTPase FtsY (COG0552): E7745_RS10850 (WP_123398874.1, 320 aa)
- YidC, Membrane protein insertase Oxa1/YidC/SpoIIIJ (COG0706): E7745_RS03375 (WP_136408305.1, 695 aa)
Not found in this genome: SecB (COG1952), SecE (COG0690), Oxa1 (COG1422)
